# Glyma.13G294300 targets

Organism: Glycine max
Source: PlantRegMap
Method: promoter motif matches that lie in conserved elements or pass the FunTFBS conservation filter

Targets with a functional binding site (FunTFBS) (13):
Glyma.12G131200, Glyma.08G038200, Glyma.04G062900, Glyma.02G023000, Glyma.11G155100, Glyma.08G057800, Glyma.17G025700, Glyma.05G230700, Glyma.09G124600, Glyma.07G104900, Glyma.09G179400, Glyma.18G097100, Glyma.16G016100

Targets with a motif in a conserved element (154):
Glyma.01G011300, Glyma.01G070300, Glyma.01G103400, Glyma.01G119000, Glyma.01G140100, Glyma.01G153700, Glyma.01G174200, Glyma.01G208600, Glyma.01G216900, Glyma.01G219500, Glyma.02G007500, Glyma.02G077800, Glyma.02G133200, Glyma.02G148100, Glyma.02G153400, Glyma.02G158000, Glyma.02G173300, Glyma.02G187700, Glyma.02G216600, Glyma.02G220300, Glyma.02G231300, Glyma.02G231400, Glyma.02G248900, Glyma.02G291500, Glyma.02G300700,
Glyma.03G134900, Glyma.03G147100, Glyma.03G228000, Glyma.04G031700, Glyma.04G032400, Glyma.04G045200, Glyma.04G151000, Glyma.04G233900, Glyma.05G011500, Glyma.05G039900, Glyma.05G094800, Glyma.05G122500, Glyma.05G139200, Glyma.05G153800, Glyma.05G232000, Glyma.06G031800, Glyma.06G087800, Glyma.06G113900, Glyma.06G130900, Glyma.06G213400, Glyma.06G275400, Glyma.06G314700, Glyma.07G005100, Glyma.07G015700, Glyma.07G024000,
Glyma.07G088300, Glyma.07G125000, Glyma.07G178600, Glyma.07G191100, Glyma.07G208400, Glyma.07G211700, Glyma.07G226300, Glyma.07G254100, Glyma.08G039400, Glyma.08G066500, Glyma.08G151300, Glyma.08G157900, Glyma.08G205600, Glyma.08G241700, Glyma.08G264600, Glyma.08G306400, Glyma.08G325700, Glyma.08G364300, Glyma.09G046400, Glyma.09G082300, Glyma.09G147300, Glyma.09G167400, Glyma.09G188600, Glyma.09G198200, Glyma.09G217900,
Glyma.09G218700, Glyma.09G241600, Glyma.10G077600, Glyma.10G118300, Glyma.10G150200, Glyma.10G218500, Glyma.10G259800, Glyma.10G268100, Glyma.11G068800, Glyma.11G127400, Glyma.11G129200, Glyma.11G140700, Glyma.11G153600, Glyma.11G164700, Glyma.11G231900, Glyma.11G244800, Glyma.11G255700, Glyma.12G006600, Glyma.12G039800, Glyma.12G128600, Glyma.12G130000, Glyma.12G176800, Glyma.12G215300, Glyma.13G028900, Glyma.13G141300,
Glyma.13G158300, Glyma.13G261300, Glyma.13G325100, Glyma.13G326100, Glyma.14G023300, Glyma.14G059900, Glyma.14G132000, Glyma.14G135600, Glyma.14G152800, Glyma.14G168400, Glyma.14G171500, Glyma.15G083000, Glyma.15G084900, Glyma.15G134900, Glyma.15G136700, Glyma.15G154100, Glyma.15G176800, Glyma.15G190800, Glyma.15G235000, Glyma.15G236200, Glyma.16G076600, Glyma.16G076700, Glyma.16G104900, Glyma.16G116500, Glyma.16G199100,
Glyma.16G217400, Glyma.17G026100, Glyma.17G040300, Glyma.17G060100, Glyma.17G105200, Glyma.17G112800, Glyma.17G119600, Glyma.17G147500, Glyma.17G241100, Glyma.17G256300, Glyma.18G001900, Glyma.18G017300, Glyma.18G018700, Glyma.18G090000, Glyma.18G128500, Glyma.18G186700, Glyma.19G003500, Glyma.19G073100, Glyma.19G133900, Glyma.19G140100, Glyma.19G178300, Glyma.19G225200, Glyma.19G245200, Glyma.20G081700, Glyma.20G082000,
Glyma.20G123000, Glyma.20G174100, Glyma.20G215300, Glyma.20G245800
